A KEGG organism pathway
Organism: Acetobacter ghanensis (Prokaryotes > Bacteria > Alphaproteobacteria > Acetobacter)
Projected from a reference pathway through KEGG orthologs, so not all of it need apply to this organism.
Only part of this genome's gene assignments is listed here.

Reactions
- D-Glucose 1-phosphate <=> D-Glucose 6-phosphate (R08639, EC 5.4.2.2). Catalysed by phosphoglucomutase: pgm (AGA_1874).

This pathway is Starch and sucrose metabolism - Acetobacter ghanensis.
KEGG pathway aghn00500
Class: Metabolism > Carbohydrate metabolism
